Nucleotide interconversion in Parascardovia denticolens F0305
Subsystem of AGORA2 Parascardovia denticolens F0305, a genome-scale metabolic model of Parascardovia denticolens F0305, version 2.01. It holds 36 reactions and 22 genes.
Reactions are grouped by the subsystem they have in other AGORA2 strains.

reaction | equation | compartment | EC | gene rule | PMID
ADK1: Adenylate Kinase | AMP + ATP <-> 2 ADP | cytoplasm | 2.7.4.3 | HMPREF9017_RS01565 | -
ADPRDP: ADPribose Diphosphatase | ADPribose + Water -> AMP + 2 proton + alpha-D-Ribose 5-phosphate | cytoplasm | 3.6.1.13 | HMPREF9017_RS03545 or HMPREF9017_RS06580 or HMPREF9017_RS00100 | -
ADSS: Adenylosuccinate Synthase | L-aspartate + GTP + IMP -> N6-(1,2-Dicarboxyethyl)-AMP + GDP + 2 proton + hydrogenphosphate | cytoplasm | 6.3.4.4 | HMPREF9017_RS00020 | -
BPNT: 3, 5-Bisphosphate Nucleotidase | Water + adenosine 3,5-bismonophosphate(4-) -> AMP + hydrogenphosphate | cytoplasm | 3.1.3.7, 3.1.3.97 | - | -
CYTDK3: ITPcytidine 5-phosphotransferase | Cytidine + ITP(3-) -> CMP + proton + IDP(3-) | cytoplasm | 2.7.4.14 | HMPREF9017_RS04215 | -
CYTK1: Cytidylate Kinase (CMP) | ATP + CMP <-> ADP + CDP | cytoplasm | 2.7.4.14, 2.7.4.25 | HMPREF9017_RS04215 | -
NDPK3: Nucleoside-Diphosphate Kinase (ATP:CDP) | ATP + CDP <-> ADP + CTP | cytoplasm | 2.7.4.6 | - | -
DCTPD2: dCTP deaminase | CTP + Water + proton -> Ammonium + UTP | cytoplasm | 3.5.4.13 | HMPREF9017_RS00220 | -
CTPS1: CTP Synthase (NH3) | ATP + Ammonium + UTP -> ADP + CTP + 2 proton + hydrogenphosphate | cytoplasm | 6.3.4.2 | HMPREF9017_RS03840 | -
RNTR3: ribonucleoside-triphosphate reductase (CTP) | CTP + Reduced thioredoxin -> dCTP + Water + Oxidized thioredoxin | cytoplasm | 1.17.4.2 | HMPREF9017_RS01140 | -
DCTPD: dCTP deaminase | dCTP + Water + proton -> dUTP + Ammonium | cytoplasm | 3.5.4.13 | HMPREF9017_RS00220 | -
NDPK2: Nucleoside-Diphosphate Kinase (ATP:UDP) | ATP + UDP <-> ADP + UTP | cytoplasm | 2.7.4.6 | - | -
RNTR4: ribonucleoside-triphosphate reductase (UTP) | Reduced thioredoxin + UTP -> dUTP + Water + Oxidized thioredoxin | cytoplasm | 1.17.4.2 | HMPREF9017_RS01140 | -
CYTK2: Cytidylate Kinase (dCMP) | ATP + dCMP <-> ADP + dCDP | cytoplasm | 2.7.4.13, 2.7.4.14, 2.7.4.25 | HMPREF9017_RS04215 | -
DADNK: Deoxyadenosine Kinase | ATP + 2-deoxyadenosine -> ADP + dAMP(2-) + proton | cytoplasm | 2.7.1.145, 2.7.1.74, 2.7.1.76 | HMPREF9017_RS02425 and HMPREF9017_RS02425 | -
r0345: ATP:AMP Phosphotransferase Ec:2.7.4.11 | ATP + dAMP(2-) <-> ADP + dADP | cytoplasm | 2.7.4.11 | HMPREF9017_RS01565 | -
GK2: guanylate kinase (GMPdATP) | dATP + GMP <-> dADP + GDP | cytoplasm | 2.7.4.8 | HMPREF9017_RS02125 | -
DURIK1: Deoxyuridine Kinase (ATP:Deoxyuridine) | ATP + Deoxyuridine -> ADP + dUMP + proton | cytoplasm | 2.7.1.145, 2.7.1.21 | HMPREF9017_RS02435 | -
TMDS: Thymidylate Synthase | dUMP + 5,10-Methylenetetrahydrofolate -> 7,8-Dihydrofolate + dTMP | cytoplasm | 2.1.1.45 | HMPREF9017_RS02510 | -
DTMPK: DTMP Kinase | ATP + dTMP -> ADP + dTDP | cytoplasm | 2.7.4.12, 2.7.4.13, 2.7.4.9 | HMPREF9017_RS05460 | -
NDPK4: Nucleoside-Diphosphate Kinase (ATP:dTDP) | ATP + dTDP <-> ADP + dTTP | cytoplasm | 2.7.4.6 | - | -
GNNUC: Guanosine ribohydrolase | Guanosine + Water -> Guanine + D-ribose | cytoplasm | 3.2.2.1 | HMPREF9017_RS01285 or HMPREF9017_RS02990 or HMPREF9017_RS07635 | -
IMPD: IMP Dehydrogenase | Water + IMP + Nicotinamide adenine dinucleotide -> proton + Nicotinamide adenine dinucleotide - reduced + Xanthosine 5-phosphate | cytoplasm | 1.1.1.205 | HMPREF9017_RS04340 or HMPREF9017_RS02815 | -
GMPS2: GMP Synthase | ATP + L-glutamine + Water + Xanthosine 5-phosphate -> AMP + L-glutamate + GMP + 2 proton + Diphosphate | cytoplasm | 6.3.5.2 | HMPREF9017_RS03605 or HMPREF9017_RS06695 | -
GK1: Guanylate Kinase (GMP:ATP) | ATP + GMP <-> ADP + GDP | cytoplasm | 2.7.4.8 | HMPREF9017_RS02125 | -
INSH: Inosine hydrolase | Water + Inosine -> Hypoxanthine + D-ribose | cytoplasm | 3.2.2.8 | HMPREF9017_RS01285 or HMPREF9017_RS02990 or HMPREF9017_RS07635 | -
NDPK1: Nucleoside-Diphosphate Kinase (ATP:GDP) | ATP + GDP <-> ADP + GTP | cytoplasm | 2.7.4.6 | - | -
RNTR1: ribonucleoside-triphosphate reductase (ATP) | ATP + Reduced thioredoxin -> dATP + Water + Oxidized thioredoxin | cytoplasm | 1.17.4.2 | HMPREF9017_RS01140 | -
RNTR2: ribonucleoside-triphosphate reductase (GTP) | GTP + Reduced thioredoxin -> dGTP + Water + Oxidized thioredoxin | cytoplasm | 1.17.4.2 | HMPREF9017_RS01140 | -
NTPTP1: Nucleoside triphosphate tripolyhydrolase | dGTP + Water -> Deoxyguanosine + triphosphate(5-) | cytoplasm | 3.1.5.1 | HMPREF9017_RS05095 | -
r0456: ATP:Deoxyguanosine 5-Phosphotransferase | ATP + Deoxyguanosine -> ADP + dGMP + proton | cytoplasm | 2.7.1.113 | HMPREF9017_RS02425 and HMPREF9017_RS02425 | -
DGK1: Deoxyguanylate Kinase (dGMP:ATP) | ATP + dGMP <-> ADP + dGDP | cytoplasm | 2.7.4.12, 2.7.4.13, 2.7.4.8 | HMPREF9017_RS02125 | -
ADK2: adenylate kinase (Inorganic triphosphate) | AMP + triphosphate(5-) <-> ADP + Diphosphate | cytoplasm | 2.7.4.3 | HMPREF9017_RS01565 | -
TMDK1: Thymidine Kinase (ATP:Thymidine) | ATP + Thymidine -> ADP + dTMP + proton | cytoplasm | 2.7.1.145, 2.7.1.21 | HMPREF9017_RS02435 | -
URIDK1: uridylate kinase (UMP) | ATP + UMP -> ADP + UDP | cytoplasm | 2.7.4.22 | - | -
XTSNH: Xanthosine hydrolase | Water + xanthosine -> D-ribose + Xanthine | cytoplasm | 3.2.2.8 | HMPREF9017_RS07635 or HMPREF9017_RS02990 or HMPREF9017_RS01285 | -

Genes: HMPREF9017_RS01565, HMPREF9017_RS03545, HMPREF9017_RS06580, HMPREF9017_RS00100, HMPREF9017_RS00020, HMPREF9017_RS03840, HMPREF9017_RS04215, HMPREF9017_RS02425, HMPREF9017_RS00220, HMPREF9017_RS02125, HMPREF9017_RS05460, HMPREF9017_RS02435, HMPREF9017_RS03605, HMPREF9017_RS06695, HMPREF9017_RS01285, HMPREF9017_RS02990, HMPREF9017_RS07635, HMPREF9017_RS04340, HMPREF9017_RS02815, HMPREF9017_RS05095, HMPREF9017_RS01140, HMPREF9017_RS02510